L-leucine biosynthesis in Streptococcus cuniculipharyngis

Class: Amino-acid biosynthesis. Proteins placed by automatic annotation (unreviewed entries).

Sub-pathway: L-leucine from 3-methyl-2-oxobutanoate
Step 4 of 4: branched-chain-amino-acid transaminase (EC 2.6.1.42). Genes: FRX57_03195 (A0A5C5SDN9)
  L-isoleucine + 2-oxoglutarate = (S)-3-methyl-2-oxopentanoate + L-glutamate [RHEA:24801]
  L-leucine + 2-oxoglutarate = 4-methyl-2-oxopentanoate + L-glutamate [RHEA:18321]
  L-valine + 2-oxoglutarate = 3-methyl-2-oxobutanoate + L-glutamate [RHEA:24813]
